# RNA polymerase - Mucispirillum schaedleri
KEGG pathway msch03020
Organism: Mucispirillum schaedleri (Prokaryotes > Bacteria > Deferribacterota > Mucispirillum)
Genes are placed on KEGG's reference pathway by orthology. The organism may not use every step.
Class: Genetic Information Processing > Transcription

## Genes
* rpoB (N508_000914): DNA-directed RNA polymerase subunit beta [K03043; EC 2.7.7.6]
* rpoC (N508_000913): DNA-directed RNA polymerase subunit beta' [K03046; EC 2.7.7.6]
* rpoA (N508_001910): DNA-directed RNA polymerase subunit alpha [K03040; EC 2.7.7.6]
* rpoZ (N508_000078): DNA-directed RNA polymerase subunit omega [K03060; EC 2.7.7.6]
